EMBL GEMs Thermotoga neapolitana DSM 4359: Histidine metabolism
Organism: Thermotoga neapolitana DSM 4359
13 reactions and 12 genes.
The model file names no subsystems; reactions are grouped by the subsystem or pathway that their identifiers have in BiGG, VMH, KEGG or MetaCyc, so a group may be only a fragment of its pathway.

1. Phosphoribosylpyrophosphate synthetase (PRPPS), EC 2.7.6.1
   ATP + Alpha-D-Ribose 5-phosphate <=> AMP + H+ + 5-Phospho-alpha-D-ribose 1-diphosphate  (cytosol)
   Genes: WP_015919323.1

2. ATP phosphoribosyltransferase (ATPPRT), EC 2.4.2.17
   ATP + 5-Phospho-alpha-D-ribose 1-diphosphate => Diphosphate + 1-(5-Phosphoribosyl)-ATP  (cytosol)
   Genes: WP_015919989.1 and WP_038067883.1

3. Phosphoribosyl-ATP pyrophosphatase (PRATPP), EC 3.6.1.31
   H2O + 1-(5-Phosphoribosyl)-ATP => H+ + Diphosphate + 1-(5-Phosphoribosyl)-AMP  (cytosol)
   Genes: WP_038067889.1

4. Phosphoribosyl-AMP cyclohydrolase (PRAMPC), EC 3.5.4.19
   H2O + 1-(5-Phosphoribosyl)-AMP => 1-(5-Phosphoribosyl)-5-[(5-phosphoribosylamino)methylideneamino]imidazole-4-carboxamide  (cytosol)
   Genes: WP_038067889.1

5. 1-(5-phosphoribosyl)-5-[(5-phosphoribosylamino)methylideneamino)imidazole-4-carboxamide isomerase (PRMICI), EC 5.3.1.16
   1-(5-Phosphoribosyl)-5-[(5-phosphoribosylamino)methylideneamino]imidazole-4-carboxamide <=> 5-[(5-phospho-1-deoxyribulos-1-ylamino)methylideneamino]-1-(5-phosphoribosyl)imidazole-4-carboxamide  (cytosol)
   Genes: WP_015919994.1

6. Imidazole-glycerol-3-phosphate synthase (IG3PS), EC 4.1.3.-
   L-Glutamine + 5-[(5-phospho-1-deoxyribulos-1-ylamino)methylideneamino]-1-(5-phosphoribosyl)imidazole-4-carboxamide => 5-Amino-1-(5-Phospho-D-ribosyl)imidazole-4-carboxamide + D-erythro-1-(Imidazol-4-yl)glycerol 3-phosphate + L-Glutamate + H+  (cytosol)
   Genes: WP_015919993.1 and WP_038067887.1

7. Imidazoleglycerol-phosphate dehydratase (IGPDH), EC 4.2.1.19
   D-erythro-1-(Imidazol-4-yl)glycerol 3-phosphate => H2O + 3-(Imidazol-4-yl)-2-oxopropyl phosphate  (cytosol)
   Genes: WP_015919992.1

8. Histidinol-phosphate transaminase (HSTPT), EC 2.6.1.9
   L-Glutamate + 3-(Imidazol-4-yl)-2-oxopropyl phosphate => 2-Oxoglutarate + L-Histidinol phosphate  (cytosol)
   Genes: WP_015919991.1

9. Histidinol-phosphatase (HISTP), EC 3.1.3.15
   H2O + L-Histidinol phosphate => L-Histidinol + Phosphate  (cytosol)
   Genes: WP_015920188.1

10. Histidinol dehydrogenase (HISTD), EC 1.1.1.23
   H2O + L-Histidinol + 2 NAD+ => 3 H+ + L-Histidine + 2 NADH  (cytosol)
   Genes: WP_015919990.1

11. Histidase r (HISDr), EC 4.3.1.3
   L-Histidine => Ammonium + Urocanate  (cytosol)

12. Urocanase (URCN), EC 4.2.1.49
   H2O + Urocanate => 4-Imidazolone-5-propanoate  (cytosol)

13. Imidazolonepropionase (IZPN), EC 3.5.2.7
   H2O + 4-Imidazolone-5-propanoate => H+ + N-Formimidoyl-L-glutamate  (cytosol)
   Genes: WP_038067293.1